A KEGG organism pathway
Organism: Moraxella nasicaprae (Prokaryotes > Bacteria > other Gammaproteobacteria > Moraxella)
The steps and any description are KEGG's general ones. This genome's genes are matched to them by orthology.

[Reactions]
- sn-Glycerol 3-phosphate => 1-Acyl-sn-glycerol 3-phosphate. sn-Glycerol 3-phosphate + Acyl-CoA <=> 1-Acyl-sn-glycerol 3-phosphate + CoA (R00851, EC 2.3.1.15). Catalysed by glycerol-3-phosphate O-acyltransferase: plsB (LU297_05430).
- 1,2-Diacyl-sn-glycerol => Triacylglycerol. Triacylglycerol + CoA <=> 1,2-Diacyl-sn-glycerol + Acyl-CoA (R02251, EC 2.3.1.20). Catalysed by wax synthase / diacylglycerol O-acyltransferase: LU297_01045.
- D-Glyceraldehyde <=> D-Glycerate. D-Glyceraldehyde + NAD+ + H2O <=> D-Glycerate + NADH + H+ (R01752, EC 1.2.1.3). Catalysed by aldehyde dehydrogenase (NAD+): LU297_02180.

The pathway described above: Glycerolipid metabolism - Moraxella nasicaprae
KEGG pathway mnc00561
Class: Metabolism > Lipid metabolism
